# Amino sugar and nucleotide sugar metabolism - Jannaschia sp. CCS1
KEGG pathway jan00520
Organism: Jannaschia sp. CCS1 (Prokaryotes > Bacteria > Alphaproteobacteria > Jannaschia)
The steps and any description are KEGG's general ones. This genome's genes are matched to them by orthology.
Class: Metabolism > Glycan biosynthesis and metabolism

[UDP-MurNAc biosynthesis, Fru-6P => UDP-MurNAc (module M00995, complete in this genome)]
(1) D-Fructose 6-phosphate => D-Glucosamine 6-phosphate. L-Glutamine + D-Fructose 6-phosphate <=> L-Glutamate + D-Glucosamine 6-phosphate (R00768, EC 2.6.1.16). Catalysed by glutamine---fructose-6-phosphate transaminase (isomerizing): Jann_1360, Jann_3186.
(2) D-Glucosamine 6-phosphate <=> alpha-D-Glucosamine 1-phosphate. alpha-D-Glucosamine 1-phosphate <=> D-Glucosamine 6-phosphate (R02060, EC 5.4.2.10). Catalysed by phosphoglucosamine mutase: Jann_2725.
(3) alpha-D-Glucosamine 1-phosphate => N-Acetyl-alpha-D-glucosamine 1-phosphate. Acetyl-CoA + alpha-D-Glucosamine 1-phosphate <=> CoA + N-Acetyl-alpha-D-glucosamine 1-phosphate (R05332, EC 2.3.1.157). Catalysed by bifunctional UDP-N-acetylglucosamine pyrophosphorylase / glucosamine-1-phosphate N-acetyltransferase: Jann_3185.
(4) N-Acetyl-alpha-D-glucosamine 1-phosphate => UDP-N-acetyl-alpha-D-glucosamine. UTP + N-Acetyl-alpha-D-glucosamine 1-phosphate <=> Diphosphate + UDP-N-acetyl-alpha-D-glucosamine (R00416, EC 2.7.7.23). Catalysed by bifunctional UDP-N-acetylglucosamine pyrophosphorylase / glucosamine-1-phosphate N-acetyltransferase: Jann_3185.
(5) UDP-N-acetyl-alpha-D-glucosamine => UDP-N-acetyl-3-(1-carboxyvinyl)-D-glucosamine. Phosphoenolpyruvate + UDP-N-acetyl-alpha-D-glucosamine <=> UDP-N-acetyl-3-(1-carboxyvinyl)-D-glucosamine + Orthophosphate (R00660, EC 2.5.1.7). Catalysed by UDP-N-acetylglucosamine 1-carboxyvinyltransferase: Jann_2886.
(6) UDP-N-acetyl-3-(1-carboxyvinyl)-D-glucosamine => UDP-N-acetylmuramate. UDP-N-acetylmuramate + NAD+ <=> UDP-N-acetyl-3-(1-carboxyvinyl)-D-glucosamine + NADH + H+ (R03191, EC 1.3.1.98). Catalysed by UDP-N-acetylmuramate dehydrogenase: Jann_2754. Alternatively: UDP-N-acetylmuramate + NADP+ <=> UDP-N-acetyl-3-(1-carboxyvinyl)-D-glucosamine + NADPH + H+ (R03192, EC 1.3.1.98). Catalysed by UDP-N-acetylmuramate dehydrogenase: Jann_2754.

[UDP-Glc biosynthesis, Glc => UDP-Glc (module M00549, complete in this genome)]
(1) alpha-D-Glucose => alpha-D-Glucose 6-phosphate. ATP + alpha-D-Glucose <=> ADP + alpha-D-Glucose 6-phosphate (R01786, EC 2.7.1.2). Catalysed by glucokinase: Jann_1943.
(2) alpha-D-Glucose 6-phosphate <=> D-Glucose 1-phosphate. D-Glucose 1-phosphate <=> alpha-D-Glucose 6-phosphate (R00959, EC 5.4.2.2). Catalysed by phosphoglucomutase: Jann_3117.
(3) D-Glucose 1-phosphate <=> UDP-glucose. UTP + D-Glucose 1-phosphate <=> Diphosphate + UDP-glucose (R00289, EC 2.7.7.9). Catalysed by UTP--glucose-1-phosphate uridylyltransferase: Jann_0218.

[GDP-Man biosynthesis, Fru-6P => GDP-Man (module M01000, complete in this genome)]
(1) D-Fructose 6-phosphate <=> D-Mannose 6-phosphate. D-Mannose 6-phosphate <=> D-Fructose 6-phosphate (R00772, EC 5.3.1.8). Catalysed by mannose-1-phosphate guanylyltransferase / mannose-6-phosphate isomerase: Jann_4214.
(2) D-Mannose 6-phosphate <=> D-Mannose 1-phosphate (R01818, EC 5.4.2.8). Catalysed by phosphomannomutase: Jann_4216.
(3) D-Mannose 1-phosphate <=> GDP-mannose. GTP + D-Mannose 1-phosphate <=> Diphosphate + GDP-mannose (R00885, EC 2.7.7.13). Catalysed by mannose-1-phosphate guanylyltransferase: Jann_4247; mannose-1-phosphate guanylyltransferase / mannose-6-phosphate isomerase: Jann_4214.

[UDP-GlcA/GalA biosynthesis, UDP-Glc => UDP-GlcA => UDP-GalA (module M00999, complete in this genome)]
(1) UDP-glucose => UDP-glucuronate. UDP-glucose + H2O + 2 NAD+ <=> UDP-glucuronate + 2 NADH + 2 H+ (R00286, EC 1.1.1.22). Catalysed by UDPglucose 6-dehydrogenase: Jann_0076.
(2) UDP-glucuronate <=> UDP-D-galacturonate (R01385, EC 5.1.3.6). Catalysed by UDP-glucuronate 4-epimerase: Jann_0077.

[UDP-MurNAc biosynthesis, anhMurNAc => UDP-MurNAc (module M00996, partly present)]
(1) 1,6-Anhydro-N-acetyl-beta-muramate => N-Acetylmuramic acid 6-phosphate. ATP + 1,6-Anhydro-N-acetyl-beta-muramate + H2O <=> ADP + N-Acetylmuramic acid 6-phosphate (R12755, EC 2.7.1.170). Catalysed by anhydro-N-acetylmuramic acid kinase: Jann_1793, Jann_3809.
(2) N-Acetylmuramic acid 6-phosphate => N-Acetylmuramate. Reaction R11785. No gene is listed for this step.
(3) N-Acetylmuramate => N-Acetylmuramic acid alpha-1-phosphate. N-Acetylmuramate + ATP <=> N-Acetylmuramic acid alpha-1-phosphate + ADP (R11024, EC 2.7.1.221). Catalysed by N-acetylmuramate 1-kinase: Jann_4063.
(4) N-Acetylmuramic acid alpha-1-phosphate => UDP-N-acetylmuramate. N-Acetylmuramic acid alpha-1-phosphate + UTP <=> UDP-N-acetylmuramate + Diphosphate (R11025, EC 2.7.7.99). Catalysed by N-acetyl-alpha-D-muramate 1-phosphate uridylyltransferase: Jann_4064.

[Further reactions]
- UDP-glucose <=> UDP-alpha-D-galactose (R00291, EC 5.1.3.2). Catalysed by UDP-glucose 4-epimerase: Jann_4113.
- N-Acetyl-D-glucosamine 6-phosphate => D-Glucosamine 6-phosphate. N-Acetyl-D-glucosamine 6-phosphate + H2O <=> D-Glucosamine 6-phosphate + Acetate (R02059, EC 3.5.1.25). Catalysed by N-acetylglucosamine-6-phosphate deacetylase: Jann_1361.
- N-Acetyl-D-glucosamine => N-Acetyl-alpha-D-glucosamine 1-phosphate. N-Acetyl-D-glucosamine + ATP <=> N-Acetyl-alpha-D-glucosamine 1-phosphate + ADP (R08968, EC 2.7.1.162, 2.7.1.-). Catalysed by N-acetylmuramate 1-kinase: Jann_4063.
- D-Glucosamine => D-Glucosamine 6-phosphate. ATP + D-Glucosamine <=> ADP + D-Glucosamine 6-phosphate (R01961, EC 2.7.1.8). Catalysed by glucosamine kinase: Jann_1358.
- Chitobiose => N-Acetyl-D-glucosamine. Chitobiose + H2O <=> 2 N-Acetyl-D-glucosamine (R00022, EC 3.2.1.52). Catalysed by beta-N-acetylhexosaminidase: Jann_1509.
- N-Acetylmuramic acid 6-phosphate <=> N-Acetyl-D-glucosamine 6-phosphate. (R)-Lactate + N-Acetyl-D-glucosamine 6-phosphate <=> N-Acetylmuramic acid 6-phosphate + H2O (R08555, EC 4.2.1.126). Catalysed by N-acetylmuramic acid 6-phosphate etherase: Jann_1357, Jann_3803.
- alpha-D-Glucose 6-phosphate <=> beta-D-Fructose 6-phosphate (R02740, EC 5.3.1.9). Catalysed by glucose-6-phosphate isomerase: Jann_1971.
- alpha-D-Glucose 6-phosphate <=> D-Fructose 6-phosphate (R13199, EC 5.3.1.9). Catalysed by glucose-6-phosphate isomerase: Jann_1971.
- D-Glucose 1-phosphate <=> ADP-glucose. ATP + D-Glucose 1-phosphate <=> Diphosphate + ADP-glucose (R00948, EC 2.7.7.27). Catalysed by glucose-1-phosphate adenylyltransferase: Jann_3114.
- D-Glucose 1-phosphate => dTDP-glucose. dTTP + D-Glucose 1-phosphate <=> Diphosphate + dTDP-glucose (R02328, EC 2.7.7.24). Catalysed by glucose-1-phosphate thymidylyltransferase: Jann_3841.
- D-Mannose => D-Mannose 6-phosphate. Protein N(pi)-phospho-L-histidine + D-Mannose <=> Protein histidine + D-Mannose 6-phosphate (R02630, EC 2.7.1.191). Catalysed by mannose PTS system EIIA component: Jann_0540.
- D-Fructose => D-Fructose 6-phosphate. ATP + D-Fructose <=> ADP + D-Fructose 6-phosphate (R00760, EC 2.7.1.4). Catalysed by fructokinase: Jann_2674.

[Modules complete in this genome]
- UDP-Glc biosynthesis, Glc => UDP-Glc (M00549)
- UDP-GlcNAc biosynthesis, prokaryotes, Fru-6P => UDP-GlcNAc (M00909)
- UDP-MurNAc biosynthesis, Fru-6P => UDP-MurNAc (M00995)
- UDP-GlcA/GalA biosynthesis, UDP-Glc => UDP-GlcA => UDP-GalA (M00999)
- GDP-Man biosynthesis, Fru-6P => GDP-Man (M01000)
